Glycolysis in Dyella monticola

Class: Carbohydrate degradation. Proteins placed by automatic annotation (unreviewed entries).

Sub-pathway: D-glyceraldehyde 3-phosphate and glycerone phosphate from D-glucose
Step 2 of 4: glucose-6-phosphate isomerase (EC 5.3.1.9). Genes: pgi (DWU98_09025, A0A370X1N4)
  alpha-D-glucose 6-phosphate = beta-D-fructose 6-phosphate [RHEA:11816]
Step 3 of 4: diphosphate--fructose-6-phosphate 1-phosphotransferase (EC 2.7.1.90). Genes: pfp (DWU98_14400, A0A370WVM0)
  beta-D-fructose 6-phosphate + diphosphate = beta-D-fructose 1,6-bisphosphate + phosphate + H(+) [RHEA:13613]
Step 4 of 4: fructose-bisphosphate aldolase (EC 4.1.2.13). Genes: DWU98_06990 (A0A370X3A1)
  beta-D-fructose 1,6-bisphosphate = D-glyceraldehyde 3-phosphate + dihydroxyacetone phosphate [RHEA:14729]

Sub-pathway: D-glyceraldehyde 3-phosphate from glycerone phosphate
Step 1 of 1: triose-phosphate isomerase (EC 5.3.1.1). Genes: tpiA (DWU98_15805, A0A370WV11)
  D-glyceraldehyde 3-phosphate = dihydroxyacetone phosphate [RHEA:18585]

Sub-pathway: pyruvate from D-glyceraldehyde 3-phosphate
Step 2 of 5: phosphoglycerate kinase (EC 2.7.2.3). Genes: pgk (DWU98_18620, A0A370WT40)
  (2R)-3-phosphoglycerate + ATP = (2R)-3-phospho-glyceroyl phosphate + ADP [RHEA:14801]
Step 3 of 5: phosphoglycerate mutase (2,3-diphosphoglycerate-dependent) (EC 5.4.2.11); phosphoglycerate mutase (2,3-diphosphoglycerate-independent) (EC 5.4.2.12). Genes: gpmA (DWU98_08900, A0A370X169)
  (2R)-2-phosphoglycerate = (2R)-3-phosphoglycerate [RHEA:15901]
Step 4 of 5: phosphopyruvate hydratase (EC 4.2.1.11). Genes: eno (DWU98_05870, A0A370X5X7)
  (2R)-2-phosphoglycerate = phosphoenolpyruvate + H2O [RHEA:10164]
Step 5 of 5: pyruvate kinase (EC 2.7.1.40). Genes: pyk (DWU98_06980, A0A370X3K6)
  pyruvate + ATP = phosphoenolpyruvate + ADP + H(+) [RHEA:18157]
